A KEGG organism pathway
Organism: Clostridium drakei (Prokaryotes > Bacteria > Clostridia > Clostridium)
Projected from a reference pathway through KEGG orthologs, so not all of it need apply to this organism.

[Reactions]
- 3'-Phosphoadenylyl sulfate => Adenylyl sulfate. 3'-Phosphoadenylyl sulfate + H2O <=> Adenylyl sulfate + Orthophosphate (R00508, EC 3.1.3.7). Catalysed by bifunctional oligoribonuclease and PAP phosphatase NrnA: B9W14_05665.

[Other genes on the map]
- B9W14_19155: ABC transporter substrate-binding protein [K15553]
- B9W14_19165: ABC transporter permease [K15554]
- B9W14_19160: ABC transporter [K15555; EC 7.6.2.14]
- B9W14_05805: anaerobic sulfite reductase subunit
- B9W14_05810: anaerobic sulfite reductase subunit
- B9W14_05815: sulfite reductase subunit

Name of this pathway: Sulfur metabolism - Clostridium drakei
KEGG pathway cdrk00920
Class: Metabolism > Energy metabolism

[Modules complete in this genome]
- Cysteine biosynthesis, serine => cysteine (M00021)
